Exopolysaccharide biosynthesis - Nostoc sp. CENA543
KEGG pathway noe00543
Organism: Nostoc sp. CENA543 (Prokaryotes > Bacteria > Cyanobacteriota > Nostoc)
The steps and any description are KEGG's general ones. This genome's genes are matched to them by orthology.
Class: Metabolism > Glycan biosynthesis and metabolism

Extracellular polysaccharides or exopolysaccharides (EPS) are diverse macromolecules synthesized by microorganisms and secreted into the surrounding environment. Major parts of biofilms for bacterial communities are formed by exopolysaccharides, such as colonic acid, alginate, Psl polysaccharide, poly-N-acetyl-glucosamine and vibrio polysaccharide. Other examples of EPSs include amylovoran and stewartan in plant-pathogenic bacteria, as well as industrially used xanthan.

## Genes
- CLI64_28780: colanic acid biosynthesis glycosyltransferase WcaI [K03208]
- CLI64_12080: colanic acid biosynthesis glycosyltransferase WcaI [K03208]
- CLI64_08445: colanic acid biosynthesis acetyltransferase WcaF [K03818; EC 2.3.1.-]
- CLI64_03000: colanic acid biosynthesis glycosyltransferase WcaL [K16703; EC 2.4.-.-]
- CLI64_13385: polysaccharide pyruvyl transferase [K16710]
- CLI64_05645: undecaprenyl-phosphate alpha-N-acetylglucosaminyl 1-phosphate transferase [K02851; EC 2.7.8.33, 2.7.8.35]
- CLI64_23520: undecaprenyl-phosphate alpha-N-acetylglucosaminyl 1-phosphate transferase [K02851; EC 2.7.8.33, 2.7.8.35]
- CLI64_13525: membrane-bound O-acyltransferase family protein [K19294]
- CLI64_28695: membrane-bound O-acyltransferase family protein [K19294]
- cysE (CLI64_07565): serine O-acetyltransferase [K00640; EC 2.3.1.30]
- cysE (CLI64_19000): serine O-acetyltransferase [K00640; EC 2.3.1.30]
- cysE (CLI64_00200): serine O-acetyltransferase [K00640; EC 2.3.1.30]
- CLI64_17370: serine acetyltransferase [K00640; EC 2.3.1.30]
- CLI64_13390: glycosyltransferase [K13658; EC 2.4.1.251]
- CLI64_19825: group 1 glycosyl transferase [K13658; EC 2.4.1.251]
